MapMan bin: Phytohormone action > strigolactone > perception and signal transduction > signal transducer (KUF1)
Species: Fragaria vesca
Database: MapMan bin assignment (PLAZA 5.0)
Identifier: 11.9.2.4
Parent bin: Phytohormone action > strigolactone > perception and signal transduction

Genes assigned to this bin (1):
- FvH4_5g24190
